Phytohormone action > auxin > perception and signal transduction > signal mediator (ARF7/ARF19)
Malus domestica, MapMan bin assignment (PLAZA 5.0)

Identifier: 11.2.2.4
Parent bin: Phytohormone action > auxin > perception and signal transduction

Genes assigned to this bin (4):
MD02G1096700 MD13G1234500 MD15G1221400 MD16G1239300
